Organism: Carica papaya
Source: PlantRegMap
Method: promoter scan with the factor's binding motif, no further support

Genes with the motif in their promoter (279):
evm.TU.supercontig_334.4, evm.TU.supercontig_232.6, evm.TU.supercontig_48.93, evm.TU.supercontig_8.295, evm.TU.supercontig_106.78, evm.TU.supercontig_15.84, evm.TU.supercontig_1626.1, evm.TU.supercontig_16.75, evm.TU.supercontig_252.4, evm.TU.supercontig_37.38, evm.TU.supercontig_135.4, evm.TU.supercontig_32.90, evm.TU.supercontig_13.40, evm.TU.supercontig_1.332, evm.TU.supercontig_113.54, evm.TU.supercontig_12.286, evm.TU.supercontig_160.24, evm.TU.supercontig_15.92, evm.TU.supercontig_12.168, evm.TU.supercontig_9.322, evm.TU.supercontig_77.84, evm.TU.supercontig_127.32, evm.TU.supercontig_681.4, evm.TU.supercontig_12.41, evm.TU.supercontig_386.3,
evm.TU.supercontig_714.5, evm.TU.supercontig_4321.1, evm.TU.supercontig_3946.3, evm.TU.contig_29864, evm.TU.supercontig_170.32, evm.TU.supercontig_1612.1, evm.TU.supercontig_152.33, evm.TU.supercontig_138.15, evm.TU.supercontig_11.22, evm.TU.supercontig_43.90, evm.TU.supercontig_98.57, evm.TU.supercontig_88.64, evm.TU.supercontig_128.39, evm.TU.contig_43908, evm.TU.supercontig_4.207, evm.TU.supercontig_119.52, evm.TU.contig_43819, evm.TU.supercontig_2192.1, evm.TU.supercontig_8.302, evm.TU.supercontig_5.344, evm.TU.supercontig_102.17, evm.TU.supercontig_37.185, evm.TU.supercontig_641.1, evm.TU.supercontig_140.20, evm.TU.supercontig_278.2,
evm.TU.supercontig_58.111, evm.TU.supercontig_122.26, evm.TU.contig_29397, evm.TU.supercontig_7.130, evm.TU.supercontig_1371.1, evm.TU.supercontig_39.80, evm.TU.supercontig_26.76, evm.TU.supercontig_46.34, evm.TU.supercontig_1027.2, gevm.TU.contig_26005.1, evm.TU.supercontig_30.30, evm.TU.supercontig_1.311, evm.TU.supercontig_81.156, evm.TU.supercontig_185.4, evm.TU.supercontig_64.169, evm.TU.supercontig_361.1, evm.TU.supercontig_1136.1, evm.TU.contig_39890, evm.TU.supercontig_62.78, evm.TU.supercontig_45.62, evm.TU.supercontig_95.60, evm.TU.supercontig_3234.1, evm.TU.supercontig_2.3, evm.TU.supercontig_9.104, evm.TU.supercontig_1556.3,
evm.TU.supercontig_18.6, evm.TU.supercontig_42.133, evm.TU.supercontig_3019.2, evm.TU.supercontig_25.168, evm.TU.contig_44446, evm.TU.supercontig_1313.1, evm.TU.supercontig_129.23, evm.TU.supercontig_27.107, evm.TU.supercontig_42.113, evm.TU.supercontig_9.242, evm.TU.contig_40446, evm.TU.supercontig_189.12, evm.TU.supercontig_71.52, evm.TU.supercontig_157.33, evm.TU.supercontig_50.170, evm.TU.supercontig_6.289, evm.TU.supercontig_37.85, evm.TU.supercontig_36.18, evm.TU.supercontig_189.10, evm.TU.supercontig_7.136, evm.TU.supercontig_136.43, evm.TU.supercontig_125.8, evm.TU.supercontig_133.25, evm.TU.supercontig_203.6, evm.TU.supercontig_27.106,
evm.TU.supercontig_45.38, evm.TU.supercontig_129.54, evm.TU.supercontig_19.258, evm.TU.supercontig_318.7, evm.TU.supercontig_8.96, evm.TU.supercontig_130.67, evm.TU.supercontig_2745.3, evm.TU.supercontig_928.1, evm.TU.supercontig_4.164, evm.TU.supercontig_18.114, evm.TU.supercontig_41.74, evm.TU.supercontig_1125.1, evm.TU.supercontig_61.30, evm.TU.supercontig_837.3, evm.TU.supercontig_138.14, evm.TU.contig_38244, evm.TU.supercontig_67.90, evm.TU.supercontig_26.192, evm.TU.supercontig_3.293, evm.TU.supercontig_35.42, evm.TU.supercontig_2199.1, evm.TU.supercontig_132.45, evm.TU.supercontig_11.40, evm.TU.supercontig_139.5, evm.TU.contig_41588,
evm.TU.supercontig_754.3, evm.TU.supercontig_81.104, evm.TU.supercontig_1.141, evm.TU.supercontig_162.34, evm.TU.supercontig_2782.1, evm.TU.supercontig_1927.1, evm.TU.supercontig_2829.1, evm.TU.supercontig_2.230, evm.TU.supercontig_5.343, evm.TU.supercontig_8.144, evm.TU.supercontig_48.61, evm.TU.supercontig_390.6, evm.TU.supercontig_70.104, evm.TU.supercontig_200.4, evm.TU.contig_29434, evm.TU.supercontig_132.47, evm.TU.supercontig_102.7, evm.TU.supercontig_20.8, evm.TU.supercontig_6.305, evm.TU.supercontig_164.9, evm.TU.supercontig_12.167, evm.TU.supercontig_196.9, evm.TU.supercontig_74.94, evm.TU.supercontig_127.37, evm.TU.supercontig_135.20,
evm.TU.supercontig_326.3, evm.TU.supercontig_50.111, evm.TU.supercontig_132.10, evm.TU.supercontig_53.9, evm.TU.supercontig_33.41, gevm.TU.contig_29962.2, evm.TU.supercontig_8.140, evm.TU.supercontig_56.12, evm.TU.supercontig_13.230, evm.TU.supercontig_0.57, evm.TU.supercontig_37.148, evm.TU.supercontig_6.170, evm.TU.supercontig_144.30, evm.TU.supercontig_30.157, evm.TU.supercontig_62.128, evm.TU.supercontig_190.33, evm.TU.supercontig_189.9, evm.TU.supercontig_13.229, evm.TU.supercontig_65.38, evm.TU.supercontig_146.41, evm.TU.supercontig_34.75, evm.TU.supercontig_49.104, evm.TU.supercontig_3946.2, evm.TU.supercontig_7.265, evm.TU.supercontig_752.4,
evm.TU.supercontig_3.337, evm.TU.supercontig_114.9, evm.TU.supercontig_198.34, evm.TU.supercontig_3.122, evm.TU.supercontig_2.2, evm.TU.supercontig_1291.1, evm.TU.supercontig_161.26, evm.TU.supercontig_44.84, evm.TU.supercontig_46.191, evm.TU.supercontig_41.10, evm.TU.contig_38612, evm.TU.supercontig_48.52, evm.TU.supercontig_152.39, evm.TU.supercontig_43.145, evm.TU.supercontig_10.133, evm.TU.supercontig_9.216, evm.TU.contig_39373, evm.TU.supercontig_87.54, evm.TU.supercontig_171.19, evm.TU.supercontig_72.45, evm.TU.supercontig_1036.1, evm.TU.supercontig_112.5, evm.TU.supercontig_23.170, evm.TU.supercontig_90.39, evm.TU.supercontig_150.60,
evm.TU.supercontig_1.198, gevm.TU.contig_36900.1, evm.TU.supercontig_791.1, evm.TU.supercontig_8.79, evm.TU.contig_46554, evm.TU.supercontig_2.283, evm.TU.supercontig_203.8, evm.TU.supercontig_72.43, evm.TU.supercontig_1.359, evm.TU.supercontig_78.5, evm.TU.supercontig_5.206, evm.TU.supercontig_27.115, evm.TU.supercontig_97.65, evm.TU.supercontig_127.35, evm.TU.supercontig_3.254, evm.TU.supercontig_178.13, evm.TU.supercontig_11.38, evm.TU.supercontig_65.138, evm.TU.supercontig_64.128, evm.TU.supercontig_1025.1, evm.TU.supercontig_26.227, evm.TU.supercontig_62.47, evm.TU.supercontig_26.278, evm.TU.supercontig_194.2, evm.TU.supercontig_1.339,
evm.TU.supercontig_46.64, evm.TU.supercontig_11.76, evm.TU.supercontig_98.14, evm.TU.supercontig_50.7, evm.TU.supercontig_380.7, evm.TU.supercontig_169.18, evm.TU.supercontig_2.99, evm.TU.supercontig_187.22, evm.TU.supercontig_46.38, evm.TU.supercontig_37.9, evm.TU.supercontig_83.73, evm.TU.supercontig_247.4, evm.TU.supercontig_939.2, evm.TU.supercontig_201.11, evm.TU.contig_38314, gevm.TU.contig_26005.2, evm.TU.supercontig_129.21, evm.TU.supercontig_2154.1, evm.TU.supercontig_755.1, evm.TU.supercontig_24.99, evm.TU.supercontig_19.266, evm.TU.supercontig_75.40, evm.TU.supercontig_37.50, evm.TU.supercontig_1.335, evm.TU.supercontig_6.313,
evm.TU.supercontig_7.113, evm.TU.supercontig_1.52, evm.TU.supercontig_40.72, evm.TU.supercontig_836.2, evm.TU.supercontig_3.499, evm.TU.supercontig_7.135, evm.TU.supercontig_78.72, evm.TU.supercontig_62.66, evm.TU.supercontig_183.34, evm.TU.supercontig_71.31, evm.TU.supercontig_18.147, evm.TU.supercontig_51.153, evm.TU.supercontig_3.292, evm.TU.supercontig_75.95, evm.TU.supercontig_14.162, evm.TU.supercontig_89.28, evm.TU.supercontig_46.69, evm.TU.supercontig_286.4, evm.TU.supercontig_168.8, evm.TU.supercontig_8.299, evm.TU.supercontig_25.153, gevm.TU.contig_35581.1, evm.TU.supercontig_161.44, evm.TU.supercontig_169.3, evm.TU.supercontig_129.20,
evm.TU.supercontig_106.25, gevm.TU.contig_28448.2, evm.TU.supercontig_1208.1, evm.TU.supercontig_263.31

Regulon: evm.TU.contig_32256 targets
